EMBL GEMs Azohydromonas lata NBRC 102462: Lysine metabolism
Organism: Azohydromonas lata NBRC 102462
17 reactions and 9 genes.
The model file names no subsystems; reactions are grouped by the subsystem or pathway that their identifiers have in BiGG, VMH, KEGG or MetaCyc, so a group may be only a fragment of its pathway.

reaction | equation | compartment | EC | gene rule | PMID
Lysine oxygenase | L-Lysine + O2 → CO2 + H+ + H2O + 5-Aminopentanamide | cytosol | 1.13.12.2 | - | -
APENTAMAH | H2O + 5-Aminopentanamide → 5-Aminopentanoate + Ammonia | cytosol | 3.5.1.30 | - | -
5-aminopentanoate:2-oxoglutarate aminotransferase | 2-Oxoglutarate + 5-Aminopentanoate ⇌ L-Glutamate + 5-Oxopentanoate | cytosol | 2.6.1.48 | WP_066340704.1 | -
2 aminoadipate transaminase | L-Glutamate + 2 Oxoadipate ⇌ 2-Oxoglutarate + L 2 Aminoadipate | cytosol | 2.6.1.39 | - | -
D Lysine2 oxoglutarate aminotransferase | 2-Oxoglutarate + D-Lysine ⇌ D-Glutamate + 6-Amino-2-oxohexanoate | cytosol | - | WP_066337839.1 | -
PPD2CSPp spontaneous cyclization reaction | 6-Amino-2-oxohexanoate ⇌ H2O + Delta1-Piperideine-2-carboxylate | cytosol | - | - | -
L PipecolateNADP 2 oxidoreductase | H+ + NADPH + Delta1-Piperideine-2-carboxylate → NADP+ + L-Pipecolate | cytosol | 1.5.1.21 | WP_066339816.1 | -
L Pipecolateoxygen 1 6 oxidoreductase | O2 + L-Pipecolate → H+ + Hydrogen peroxide + 2,3,4,5-Tetrahydropyridine-2-carboxylate | cytosol | 1.5.3.7 | WP_084267113.1 | -
AAPSAS | H+ + H2O + 2,3,4,5-Tetrahydropyridine-2-carboxylate ⇌ L 2 Aminoadipate 6 semialdehyde | cytosol | 1.2.1.31, 1.4.1.18 | - | -
L-aminoadipate-semialdehyde dehydrogenase (NADH) | H2O + NAD+ + L 2 Aminoadipate 6 semialdehyde → 2 H+ + NADH + L 2 Aminoadipate | cytosol | 1.2.1.31 | - | -
D Lysinepyruvate aminotransferase | Pyruvate + D-Lysine ⇌ D-Alanine + 6-Amino-2-oxohexanoate | cytosol | - | WP_066337839.1 | -
Glutarate-semialdehyde:NAD+ oxidoreductase | H2O + NAD+ + 5-Oxopentanoate → 2 H+ + NADH + Glutarate | cytosol | 1.2.1.20 | WP_066333862.1 or WP_066337608.1 | -
Glutaryl-CoA synthetase | ATP + CoA + Glutarate → ADP + Phosphate + Glutaryl-CoA | cytosol | 6.2.1.6 | - | -
Glutaryl-CoA dehydrogenase (citosol) | FAD + H+ + Glutaryl-CoA → Crotonoyl-CoA + CO2 + FADH2 | cytosol | 1.3.99.7 | WP_084267723.1 | -
Lysine racemase | L-Lysine ⇌ D-Lysine | cytosol | 5.1.1.9 | - | -
2 Oxoadipatelipoamde 2 oxidoreductase decarboxylating and acceptor succinylating | H+ + 2 Oxoadipate + Lipoamide → CO2 + S-Glutaryldihydrolipoamide | cytosol | 1.2.4.2 | WP_066342476.1 | -
Glutaryl CoAdihydrolipoamide S succinyltransferase | CoA + S-Glutaryldihydrolipoamide → Dihydrolipoamide + Glutaryl-CoA | cytosol | 2.3.1.61 | WP_066342477.1 | -